# Porphyrin metabolism - Desulfitobacterium metallireducens
KEGG pathway dmt00860
Organism: Desulfitobacterium metallireducens (Prokaryotes > Bacteria > Clostridia > Desulfitobacterium)
The steps and any description are KEGG's general ones. This genome's genes are matched to them by orthology.
Class: Metabolism > Metabolism of cofactors and vitamins

Heme biosynthesis, archaea, siroheme => heme (module M00847, complete in this genome):
Step 1: Siroheme => 12,18-Didecarboxysiroheme. Siroheme <=> 12,18-Didecarboxysiroheme + 2 CO2 (R12000, EC 4.1.1.111). Catalysed by siroheme decarboxylase: DESME_09250.
Step 2: 12,18-Didecarboxysiroheme <=> Fe-coproporphyrin III (R12001). Catalysed by Fe-coproporphyrin III synthase: DESME_09265.
Step 3: Fe-coproporphyrin III => Heme. Fe-coproporphyrin III + 2 S-Adenosyl-L-methionine <=> Heme + 2 CO2 + 2 5'-Deoxyadenosine + 2 L-Methionine (R12002, EC 1.3.98.6). Catalysed by AdoMet-dependent heme synthase: DESME_09255.

Cobalamin biosynthesis, anaerobic, uroporphyrinogen III => sirohydrochlorin => cobyrinate a,c-diamide (module M00924, partly present):
Step 1: Uroporphyrinogen III => Precorrin 2. 2 S-Adenosyl-L-methionine + Uroporphyrinogen III <=> 2 S-Adenosyl-L-homocysteine + Precorrin 2 (R03194, EC 2.1.1.107). Catalysed by uroporphyrinogen III methyltransferase / synthase: DESME_09270.
Step 2: Precorrin 2 => Sirohydrochlorin. Precorrin 2 + NAD+ <=> Sirohydrochlorin + NADH + H+ (R03947, EC 1.3.1.76). Catalysed by precorrin-2 dehydrogenase: DESME_09285.
Step 3: Sirohydrochlorin => Cobalt-sirohydrochlorin. Reaction R05807. No gene is listed for this step.
Step 4: Cobalt-sirohydrochlorin => Cobalt-factor III. Cobalt-sirohydrochlorin + S-Adenosyl-L-methionine <=> Cobalt-factor III + S-Adenosyl-L-homocysteine (R05808, EC 2.1.1.151). Catalysed by precorrin-2/cobalt-factor-2 C20-methyltransferase: DESME_03890.
Step 5: Cobalt-factor III => Cobalt-precorrin 4. S-Adenosyl-L-methionine + Cobalt-factor III + Reduced acceptor <=> S-Adenosyl-L-homocysteine + Cobalt-precorrin 4 + Acceptor (R11580, EC 2.1.1.272). Catalysed by precorrin-3B C17-methyltransferase / cobalt-factor III methyltransferase: DESME_03905.
Step 6: Cobalt-precorrin 4 => Cobalt-precorrin 5A. Cobalt-precorrin 4 + S-Adenosyl-L-methionine <=> Cobalt-precorrin 5A + S-Adenosyl-L-homocysteine (R05810, EC 2.1.1.271). Catalysed by precorrin-4/cobalt-precorrin-4 C11-methyltransferase: cbiF (DESME_03895).
Step 7: Cobalt-precorrin 5A => Cobalt-precorrin 5B. Cobalt-precorrin 5A + H2O <=> Cobalt-precorrin 5B + Acetaldehyde (R07772, EC 3.7.1.12). Catalysed by cobalt-precorrin 5A hydrolase: DESME_03900.
Step 8: Cobalt-precorrin 5B => Cobalt-precorrin 6. Cobalt-precorrin 5B + S-Adenosyl-L-methionine <=> Cobalt-precorrin 6 + S-Adenosyl-L-homocysteine (R07773, EC 2.1.1.195). Catalysed by cobalt-precorrin-5B (C1)-methyltransferase: DESME_03880.
Step 9: Cobalt-precorrin 6 => Cobalt-dihydro-precorrin 6. Cobalt-precorrin 6 + NADH + H+ <=> Cobalt-dihydro-precorrin 6 + NAD+ (R05812, EC 1.3.1.106). Catalysed by precorrin-6A/cobalt-precorrin-6A reductase: DESME_03910, DESME_05660.
Step 10: Cobalt-dihydro-precorrin 6 => Cobalt-precorrin 7. Cobalt-dihydro-precorrin 6 + S-Adenosyl-L-methionine <=> Cobalt-precorrin 7 + S-Adenosyl-L-homocysteine + CO2 (R07774, EC 2.1.1.196). Catalysed by precorrin-6B C5,15-methyltransferase / cobalt-precorrin-6B C5,C15-methyltransferase: DESME_03885.
Step 11: Cobalt-precorrin 7 => Cobalt-precorrin 8. Cobalt-precorrin 7 + S-Adenosyl-L-methionine <=> Cobalt-precorrin 8 + S-Adenosyl-L-homocysteine (R07775, EC 2.1.1.289). Catalysed by precorrin-6B C5,15-methyltransferase / cobalt-precorrin-6B C5,C15-methyltransferase: DESME_03885.
Step 12: Cobalt-precorrin 8 <=> Cobyrinate (R05814, EC 5.4.99.60). Catalysed by precorrin-8X/cobalt-precorrin-8 methylmutase: DESME_03920.
Step 13: Cobyrinate => Cob(II)yrinate a,c diamide. Cobyrinate + 2 L-Glutamine + 2 ATP + 2 H2O <=> Cob(II)yrinate a,c diamide + 2 L-Glutamate + 2 ADP + 2 Orthophosphate (R05815, EC 6.3.5.11). Catalysed by cobyrinic acid a,c-diamide synthase: DESME_03935.

Cobalamin biosynthesis, cobyrinate a,c-diamide => cobalamin (module M00122, partly present):
Step 1: Cob(II)yrinate a,c diamide => Adenosyl cobyrinate a,c diamide. 2 ATP + 2 Cob(II)yrinate a,c diamide + [Reduced NADPH---hemoprotein reductase] <=> 2 Triphosphate + 2 Adenosyl cobyrinate a,c diamide + [Oxidized NADPH---hemoprotein reductase] (R12184, EC 2.5.1.17). Catalysed by cob(I)alamin adenosyltransferase: DESME_03940, DESME_06475.
Step 2: Adenosyl cobyrinate a,c diamide => Adenosyl cobyrinate hexaamide. Adenosyl cobyrinate a,c diamide + 4 L-Glutamine + 4 ATP + 4 H2O <=> Adenosyl cobyrinate hexaamide + 4 L-Glutamate + 4 Orthophosphate + 4 ADP (R05225, EC 6.3.5.10). Catalysed by adenosylcobyric acid synthase: DESME_03925.
Step 3: Adenosyl cobyrinate hexaamide => Adenosyl cobinamide. ATP + Adenosyl cobyrinate hexaamide + (R)-1-Aminopropan-2-ol <=> ADP + Orthophosphate + Adenosyl cobinamide (R07302, EC 6.3.1.10). Catalysed by adenosylcobinamide-phosphate synthase: DESME_03930.
Step 4: Adenosyl cobinamide => Adenosyl cobinamide phosphate. Adenosyl cobinamide + ATP <=> Adenosyl cobinamide phosphate + ADP (R05221, EC 2.7.1.156). Catalysed by adenosylcobinamide kinase / adenosylcobinamide-phosphate guanylyltransferase: DESME_08710. Alternatively: Adenosyl cobinamide + GTP <=> Adenosyl cobinamide phosphate + GDP (R06558, EC 2.7.1.156). Catalysed by adenosylcobinamide kinase / adenosylcobinamide-phosphate guanylyltransferase: DESME_08710.
  Alternative to steps 3-4: Adenosyl cobyrinate hexaamide => Adenosyl cobinamide phosphate. Adenosyl cobyrinate hexaamide + D-1-Aminopropan-2-ol O-phosphate + ATP <=> Adenosyl cobinamide phosphate + ADP + Orthophosphate (R06529, EC 6.3.1.10). Catalysed by adenosylcobinamide-phosphate synthase: DESME_03930.
Step 5: Adenosyl cobinamide phosphate => Adenosine-GDP-cobinamide. Adenosyl cobinamide phosphate + GTP <=> Adenosine-GDP-cobinamide + Diphosphate (R05222, EC 2.7.7.62). Catalysed by adenosylcobinamide kinase / adenosylcobinamide-phosphate guanylyltransferase: DESME_08710.
Step 6: New starting compound: Dimethylbenzimidazole => N1-(5-Phospho-alpha-D-ribosyl)-5,6-dimethylbenzimidazole. Nicotinate D-ribonucleotide + Dimethylbenzimidazole <=> Nicotinate + N1-(5-Phospho-alpha-D-ribosyl)-5,6-dimethylbenzimidazole + H+ (R04148, EC 2.4.2.21). Catalysed by nicotinate-nucleotide--dimethylbenzimidazole phosphoribosyltransferase: DESME_08705.
Step 7: N1-(5-Phospho-alpha-D-ribosyl)-5,6-dimethylbenzimidazole => alpha-Ribazole. Reaction R04594. No gene is listed for this step.
Step 8: Adenosine-GDP-cobinamide + alpha-Ribazole => Cobamide coenzyme. Cobamide coenzyme + GMP <=> Adenosine-GDP-cobinamide + alpha-Ribazole (R05223, EC 2.7.8.26). Catalysed by adenosylcobinamide-GDP ribazoletransferase: DESME_08715.

Cobalamin biosynthesis, aerobic, uroporphyrinogen III => precorrin 2 => cobyrinate a,c-diamide (module M00925, partly present):
Step 1: Uroporphyrinogen III => Precorrin 2. Reaction R03194 (DESME_09270), as in step 1 of module M00924.
Step 2: Precorrin 2 => Precorrin 3A. S-Adenosyl-L-methionine + Precorrin 2 <=> S-Adenosyl-L-homocysteine + Precorrin 3A + H+ (R03948, EC 2.1.1.130). Catalysed by precorrin-2/cobalt-factor-2 C20-methyltransferase: DESME_03890.
Step 3: Precorrin 3A => Precorrin 3B. Reaction R05217. No gene is listed for this step.
Step 4: Precorrin 3B => Precorrin 4. S-Adenosyl-L-methionine + Precorrin 3B <=> S-Adenosyl-L-homocysteine + Precorrin 4 (R05180, EC 2.1.1.131). Catalysed by precorrin-3B C17-methyltransferase / cobalt-factor III methyltransferase: DESME_03905.
Step 5: Precorrin 4 => Precorrin 5. S-Adenosyl-L-methionine + Precorrin 4 <=> S-Adenosyl-L-homocysteine + Precorrin 5 (R05181, EC 2.1.1.133). Catalysed by precorrin-4/cobalt-precorrin-4 C11-methyltransferase: cbiF.
Step 6: Precorrin 5 => Precorrin 6X. Reaction R05219. No gene is listed for this step.
Step 7: Precorrin 6X => Precorrin 6Y. Precorrin 6Y + NADP+ <=> Precorrin 6X + NADPH + H+ (R05150, EC 1.3.1.54). Catalysed by precorrin-6A/cobalt-precorrin-6A reductase: DESME_03910, DESME_05660.
Step 8: Precorrin 6Y => Precorrin 8X. 2 S-Adenosyl-L-methionine + Precorrin 6Y <=> 2 S-Adenosyl-L-homocysteine + Precorrin 8X + CO2 (R05149, EC 2.1.1.132). Catalysed by precorrin-6B C5,15-methyltransferase / cobalt-precorrin-6B C5,C15-methyltransferase: DESME_03885.
Step 9: Precorrin 8X <=> Hydrogenobyrinate (R05177, EC 5.4.99.61). Catalysed by precorrin-8X/cobalt-precorrin-8 methylmutase: DESME_03920.
Step 10: Hydrogenobyrinate => Hydrogenobyrinate a,c diamide. Hydrogenobyrinate + 2 L-Glutamine + 2 ATP + 2 H2O <=> Hydrogenobyrinate a,c diamide + 2 Orthophosphate + 2 L-Glutamate + 2 ADP (R05224, EC 6.3.5.9). Catalysed by cobyrinic acid a,c-diamide synthase: DESME_03935.
Step 11: Hydrogenobyrinate a,c diamide => Cob(II)yrinate a,c diamide. Reaction R05227. No gene is listed for this step.

Siroheme biosynthesis, glutamyl-tRNA => siroheme (module M00846, partly present):
Step 1: L-Glutamyl-tRNA(Glu) => (S)-4-Amino-5-oxopentanoate. L-Glutamyl-tRNA(Glu) + NADPH + H+ <=> (S)-4-Amino-5-oxopentanoate + tRNA(Glu) + NADP+ (R04109, EC 1.2.1.70). Catalysed by glutamyl-tRNA reductase: DESME_09280.
Step 2: (S)-4-Amino-5-oxopentanoate => 5-Aminolevulinate. 5-Aminolevulinate <=> (S)-4-Amino-5-oxopentanoate (R02272, EC 5.4.3.8). Catalysed by glutamate-1-semialdehyde 2,1-aminomutase: DESME_09245.
Step 3: 5-Aminolevulinate => Porphobilinogen. 2 5-Aminolevulinate <=> Porphobilinogen + 2 H2O (R00036, EC 4.2.1.24). Catalysed by porphobilinogen synthase: DESME_09260.
Step 4: Porphobilinogen => Hydroxymethylbilane. 4 Porphobilinogen + H2O <=> Hydroxymethylbilane + 4 Ammonia (R00084, EC 2.5.1.61). Catalysed by hydroxymethylbilane synthase: DESME_09275.
Step 5: Hydroxymethylbilane => Uroporphyrinogen III. Hydroxymethylbilane <=> Uroporphyrinogen III + H2O (R03165, EC 4.2.1.75). Catalysed by uroporphyrinogen III methyltransferase / synthase: DESME_09270.
Step 6: Uroporphyrinogen III => Precorrin 2. Reaction R03194 (DESME_09270), as in step 1 of module M00924.
Step 7: Precorrin 2 => Sirohydrochlorin. Reaction R03947 (DESME_09285), as in step 2 of module M00924.
Step 8: Sirohydrochlorin => Siroheme. Reaction R02864. No gene is listed for this step.

Further reactions:
  Cob(I)yrinate a,c diamide => Adenosyl cobyrinate a,c diamide. Cob(I)yrinate a,c diamide + ATP <=> Adenosyl cobyrinate a,c diamide + Triphosphate (R05220, EC 2.5.1.17). Catalysed by cob(I)alamin adenosyltransferase: DESME_03940, DESME_06475.
  Heme => 5-Oxo-delta-bilirubin + Fe2+. Heme + 5 Reduced acceptor + 4 Oxygen <=> 5-Oxo-delta-bilirubin + Fe2+ + Formaldehyde + 5 Acceptor + 4 H2O (R10468, EC 1.14.99.48). Catalysed by heme oxygenase (staphylobilin-producing): DESME_06340.
  Cob(I)alamin => Cobamide coenzyme. ATP + Cob(I)alamin <=> Triphosphate + Cobamide coenzyme (R01492, EC 2.5.1.17). Catalysed by cob(I)alamin adenosyltransferase: DESME_03940, DESME_06475.
  L-Threonine => L-Threonine O-3-phosphate. L-Threonine + ATP <=> L-Threonine O-3-phosphate + ADP (R06531, EC 2.7.1.177). Catalysed by L-threonine kinase: DESME_03945.
  L-Threonine O-3-phosphate => D-1-Aminopropan-2-ol O-phosphate. L-Threonine O-3-phosphate <=> D-1-Aminopropan-2-ol O-phosphate + CO2 (R06530, EC 4.1.1.81). Catalysed by threonine-phosphate decarboxylase: DESME_03950.
  Cobinamide => Adenosyl cobinamide. ATP + Cobinamide <=> Triphosphate + Adenosyl cobinamide (R07268, EC 2.5.1.17). Catalysed by cob(I)alamin adenosyltransferase: DESME_03940, DESME_06475.

Other genes on the map:
  DESME_01880: cytochrome

Modules complete in this genome:
  Heme biosynthesis, archaea, siroheme => heme (M00847)
